Organism: Asparagus officinalis
Source: MapMan bin assignment (PLAZA 5.0)

Genes assigned to this bin (1):
- evm.TU.AsparagusV1_08.3180.V1.1

MapMan bin: RNA biosynthesis > RNA polymerase II-dependent transcription > transcription co-activation > MEDIATOR complex > head module > component MED28
Identifier: 15.3.4.4.1.9
Parent bin: RNA biosynthesis > RNA polymerase II-dependent transcription > transcription co-activation > MEDIATOR complex > head module
